beta-Alanine metabolism - Corynebacterium hindlerae
KEGG pathway chin00410
Organism: Corynebacterium hindlerae (Prokaryotes > Bacteria > Actinomycetota > Corynebacterium)
Projected from a reference pathway through KEGG orthologs, so not all of it need apply to this organism.
Class: Metabolism > Metabolism of other amino acids

Reactions
Propenoyl-CoA <=> 3-Hydroxypropionyl-CoA. 3-Hydroxypropionyl-CoA <=> Propenoyl-CoA + H2O (R03045, EC 4.2.1.17). Catalysed by enoyl-CoA hydratase: J5O04_00355.
3-Oxopropanoate => Acetyl-CoA. 3-Oxopropanoate + CoA + NAD+ <=> Acetyl-CoA + CO2 + NADH + H+ (R00705, EC 1.2.1.18, 1.2.1.27). Catalysed by malonate-semialdehyde dehydrogenase (acetylating) / methylmalonate-semialdehyde dehydrogenase: J5O04_03585, J5O04_10530.
3-Oxopropanoate => Acetyl-CoA. 3-Oxopropanoate + CoA + NADP+ <=> Acetyl-CoA + CO2 + NADPH + H+ (R00706, EC 1.2.1.18). Catalysed by malonate-semialdehyde dehydrogenase (acetylating) / methylmalonate-semialdehyde dehydrogenase: J5O04_03585, J5O04_10530.
beta-Alanine <=> 3-Oxopropanoate. beta-Alanine + 2-Oxoglutarate <=> 3-Oxopropanoate + L-Glutamate (R00908, EC 2.6.1.19, 2.6.1.55). Catalysed by 4-aminobutyrate aminotransferase / (S)-3-amino-2-methylpropionate transaminase / 5-aminovalerate transaminase: gabT (J5O04_10645); taurine---2-oxoglutarate transaminase: J5O04_10535.
beta-Alanine => Pantothenate. ATP + (R)-Pantoate + beta-Alanine <=> AMP + Diphosphate + Pantothenate (R02473, EC 6.3.2.1). Catalysed by pantoate--beta-alanine ligase: J5O04_04140.
3-Ureidopropionate <=> beta-Alanine. 3-Ureidopropionate + H2O <=> beta-Alanine + CO2 + Ammonia (R00905, EC 3.5.1.6). Catalysed by beta-ureidopropionase / N-carbamoyl-L-amino-acid hydrolase: J5O04_10510, J5O04_10825.
